# Saccharothrix sp. 6-C

Carbohydrate-active enzymes of this genome, by CAZy family (locus or protein name [GenBank protein]).
Taxonomy ID: 2781735
Lineage: cellular organisms; Bacteria; Bacillati; Actinomycetota; Actinomycetes; Pseudonocardiales; Pseudonocardiaceae; Saccharothrix; unclassified Saccharothrix
Glycoside Hydrolases (GH) in 223 proteins; GlycosylTransferases (GT) in 80 proteins; Polysaccharide Lyases (PL) in 21 proteins; Carbohydrate Esterases (CE) in 26 proteins; Auxiliary Activitys (AA) in 8 proteins; Carbohydrate-Binding Modules (CBM) in 186 proteins

GH1 (5): IOD16_28010 [QQQ74941.1]; IOD16_08885 [QQQ80422.1]; IOD16_15425 [QQQ79662.1]; IOD16_08105 [QQQ78410.1]; IOD16_36790 [QQQ76497.1]
GH2 (2): IOD16_31250 [QQQ75527.1]; IOD16_13310 [QQQ79310.1]
GH2+CBM42+CBM42 (2): IOD16_19165 [QQQ73427.1]; IOD16_09515 [QQQ78659.1]
GH3 (10): IOD16_17575 [QQQ80622.1]; IOD16_20720 [QQQ73692.1]; IOD16_04010 [QQQ77682.1]; IOD16_31185 [QQQ75514.1]; IOD16_15155 [QQQ79609.1]; IOD16_08070 [QQQ78403.1]; IOD16_38195 (fragment) [QQQ81031.1]; IOD16_11290 [QQQ78950.1]; IOD16_38795 [QQQ76840.1]; IOD16_09255 [QQQ78615.1]
GH3+CBM2 (1): IOD16_11275 [QQQ78947.1]
GH3+CBM6 (2): IOD16_22420 (fragment) [QQQ80734.1]; IOD16_17415 [QQQ80616.1]
GH4 (2): IOD16_38725 [QQQ76827.1]; IOD16_05465 [QQQ77938.1]
GH5 (3): IOD16_19960 [QQQ73565.1]; IOD16_10495 [QQQ78822.1]; IOD16_12655 [QQQ79201.1]
GH5+CBM2 (3): IOD16_09275 [QQQ78619.1]; IOD16_15240 [QQQ79626.1]; IOD16_13025 [QQQ79259.1]
GH6 (4): IOD16_36945 [QQQ76525.1]; IOD16_07785 [QQQ78357.1]; IOD16_24580 [QQQ74350.1]; IOD16_07330 [QQQ78275.1]
GH6+CBM2 (2): IOD16_22265 [QQQ73958.1]; IOD16_11270 [QQQ78946.1]
GH9+CBM2 (1): IOD16_13565 [QQQ80528.1]
GH9+CBM3+CBM3 (1): IOD16_11280 [QQQ78948.1]
GH10 (3): IOD16_17485 [QQQ80019.1]; IOD16_09230 [QQQ78611.1]; IOD16_17095 [QQQ79951.1]
GH10+CBM13 (2): IOD16_22285 [QQQ73962.1]; IOD16_22190 [QQQ73944.1]
GH10+CBM2 (6): IOD16_13550 [QQQ79350.1]; IOD16_18665 [QQQ80637.1]; IOD16_22200 [QQQ73946.1]; IOD16_13540 [QQQ79348.1]; IOD16_12510 [QQQ79176.1]; IOD16_13560 [QQQ79352.1]
GH10+CE4+CBM2 (1): IOD16_15035 [QQQ79592.1]
GH11 (1): IOD16_18025 [QQQ80628.1]
GH11+CBM2 (1): IOD16_07400 [QQQ78288.1]
GH12 (2): IOD16_28795 [QQQ75080.1]; IOD16_20770 [QQQ73700.1]
GH13 (12): IOD16_30285 (TreS) [QQQ75351.1]; IOD16_24760 (TreY) [QQQ80776.1]; IOD16_14655 [QQQ80559.1]; IOD16_15270 [QQQ79632.1]; IOD16_25905 [QQQ74574.1]; IOD16_14680 [QQQ79530.1]; IOD16_17240 [QQQ79977.1]; IOD16_15265 (TreS) [QQQ79631.1]; IOD16_03565 [QQQ77607.1]; IOD16_15820 [QQQ79730.1]; IOD16_03540 [QQQ77602.1]; IOD16_30280 [QQQ75350.1]
GH13+CBM20 (1): IOD16_03535 [QQQ80324.1]
GH13+CBM41+CBM41+CBM48+GH13 (1): IOD16_03810 (PulA) [QQQ77649.1]
GH15 (3): IOD16_35260 [QQQ76226.1]; IOD16_35255 [QQQ76225.1]; IOD16_38665 (OtsB) [QQQ76818.1]
GH16 (1): IOD16_07955 [QQQ78383.1]
GH16+CBM13 (1): IOD16_25980 [QQQ74587.1]
GH16+CBM6 (1): IOD16_03355 [QQQ77571.1]
GH18 (1): IOD16_32650 [QQQ75773.1]
GH18+CBM13 (1): IOD16_19600 [QQQ73501.1]
GH18+CBM5 (1): IOD16_28055 [QQQ74949.1]
GH20 (3): IOD16_03420 [QQQ77583.1]; IOD16_16870 [QQQ79910.1]; IOD16_38990 (fragment) [QQQ76871.1]
GH25 (3): IOD16_35305 [QQQ76234.1]; IOD16_24845 [QQQ74397.1]; IOD16_35300 [QQQ76233.1]
GH26+CBM32 (1): IOD16_32940 [QQQ75824.1]
GH27+CBM13 (3): IOD16_22300 [QQQ73963.1]; IOD16_23855 [QQQ74228.1]; IOD16_22280 [QQQ73961.1]
GH27+CBM2 (1): IOD16_22485 [QQQ73994.1]
GH30+CBM13 (1): IOD16_28110 [QQQ74960.1]
GH30+CBM32 (1): IOD16_21055 [QQQ73748.1]
GH31 (1): IOD16_17395 (YicI) [QQQ80006.1]
GH35 (1): IOD16_20640 [QQQ73678.1]
GH36 (4): IOD16_31255 [QQQ75528.1]; IOD16_22475 [QQQ73992.1]; IOD16_12635 [QQQ79197.1]; IOD16_31285 [QQQ75534.1]
GH39 (1): IOD16_15135 [QQQ79605.1]
GH39+CBM13 (1): IOD16_19375 [QQQ73462.1]
GH42 (4): IOD16_00280 [QQQ77045.1]; IOD16_15125 [QQQ80572.1]; IOD16_22450 [QQQ73989.1]; IOD16_02545 [QQQ77438.1]
GH43 (6): IOD16_24350 [QQQ74311.1]; IOD16_13750 [QQQ79376.1]; IOD16_22985 [QQQ74085.1]; IOD16_24470 [QQQ74332.1]; IOD16_13985 [QQQ79413.1]; IOD16_09365 [QQQ78634.1]
GH43+CBM13 (1): IOD16_20380 [QQQ73641.1]
GH43+CBM22+CBM91 (1): IOD16_13420 [QQQ79326.1]
GH43+CBM42 (4): IOD16_09375 [QQQ78636.1]; IOD16_20535 [QQQ73663.1]; IOD16_24335 [QQQ74309.1]; IOD16_16905 [QQQ79916.1]
GH43+CBM6 (1): IOD16_22185 [QQQ80727.1]
GH43+CBM61+CBM35 (1): IOD16_14020 [QQQ80543.1]
GH43+CBM66+CBM32 (1): IOD16_19170 [QQQ73428.1]
GH43+CBM91 (3): IOD16_22455 [QQQ73990.1]; IOD16_22275 [QQQ73960.1]; IOD16_22165 [QQQ73940.1]
GH51 (3): IOD16_09370 [QQQ78635.1]; IOD16_07730 [QQQ78346.1]; IOD16_19325 [QQQ73452.1]
GH51+CBM2 (1): IOD16_02505 [QQQ77431.1]
GH53 (1): IOD16_12315 [QQQ79140.1]
GH54+CBM13 (1): IOD16_22295 [QQQ80730.1]
GH55 (1): IOD16_20155 [QQQ80676.1]
GH57 (1): IOD16_30195 [QQQ75335.1]
GH63 (2): IOD16_12605 [QQQ79191.1]; IOD16_13410 [QQQ79324.1]
GH64+CBM13 (1): IOD16_10650 [QQQ78844.1]
GH65 (1): IOD16_09135 [QQQ80428.1]
GH67 (1): IOD16_15120 [QQQ80571.1]
GH74+CBM2 (1): IOD16_08895 [QQQ78551.1]
GH76 (2): IOD16_22675 [QQQ80736.1]; IOD16_35625 [QQQ76293.1]
GH77 (1): IOD16_24775 (MalQ) [QQQ74384.1]
GH81+CBM6 (1): IOD16_06265 [QQQ78079.1]
GH87 (1): IOD16_37565 [QQQ76625.1]
GH87+CBM32+CBM32 (1): IOD16_17140 [QQQ79960.1]
GH88 (1): IOD16_20540 [QQQ73664.1]
GH92 (6): IOD16_07805 [QQQ80399.1]; IOD16_17465 [QQQ80618.1]; IOD16_17950 [QQQ80099.1]; IOD16_30365 [QQQ75365.1]; IOD16_30370 [QQQ75366.1]; IOD16_14295 [QQQ79462.1]
GH92+CBM13 (1): IOD16_09455 [QQQ78651.1]
GH95 (1): IOD16_12390 [QQQ79155.1]
GH95+CBM13 (2): IOD16_22385 [QQQ73979.1]; IOD16_22260 [QQQ73957.1]
GH97+CBM13 (1): IOD16_19055 [QQQ73408.1]
GH97+CBM51 (1): IOD16_15180 [QQQ79614.1]
GH115 (1): IOD16_09260 [QQQ78616.1]
GH115+CBM2 (1): IOD16_13765 [QQQ79378.1]
GH121 (2): IOD16_24465 [QQQ74331.1]; IOD16_18855 [QQQ80645.1]
GH127 (2): IOD16_18865 [QQQ73376.1]; IOD16_24485 [QQQ74335.1]
GH128 (2): IOD16_10065 [QQQ78752.1]; IOD16_28120 [QQQ74962.1]
GH141 (1): IOD16_01965 [QQQ77343.1]
GH146 (1): IOD16_24475 [QQQ74333.1]
GH146+CBM13+CBMnc+CBMnc (1): IOD16_22205 (fragment) [QQQ73947.1]
GH146+GH146 (1): IOD16_18885 [QQQ80646.1]
GH154 (2): IOD16_12245 [QQQ80501.1]; IOD16_20565 [QQQ73669.1]
GH176 (2): IOD16_24550 [QQQ80772.1]; IOD16_20090 [QQQ73587.1]
GH184 (1): IOD16_01875 [QQQ77325.1]
GH195+CBM32 (1): IOD16_10290 [QQQ78788.1]
GHnc (8): IOD16_10070 (fragment) [QQQ80453.1]; IOD16_39510 [QQQ76962.1]; IOD16_35995 [QQQ76358.1]; IOD16_00640 [QQQ77105.1]; IOD16_00675 [QQQ77111.1]; IOD16_25560 [QQQ74514.1]; IOD16_10350 [QQQ78799.1]; IOD16_19985 [QQQ73570.1]
GHnc+CBM50 (1): IOD16_39175 [QQQ76903.1]
GT1 (10): IOD16_17505 [QQQ80023.1]; IOD16_20180 [QQQ73602.1]; IOD16_04475 [QQQ80343.1]; IOD16_07675 [QQQ78336.1]; IOD16_06710 [QQQ78158.1]; IOD16_17470 [QQQ80016.1]; IOD16_14580 [QQQ79513.1]; IOD16_23115 [QQQ74107.1]; IOD16_14520 [QQQ79504.1]; IOD16_20185 [QQQ73603.1]
GT2 (21): IOD16_32220 [QQQ80913.1]; IOD16_10575 [QQQ78833.1]; IOD16_37350 [QQQ76591.1]; IOD16_08540 [QQQ78488.1]; IOD16_32200 [QQQ75697.1]; IOD16_14270 [QQQ79459.1]; IOD16_08445 [QQQ78473.1]; IOD16_18035 (fragment) [QQQ80114.1]; IOD16_00315 [QQQ77052.1]; IOD16_37340 [QQQ76590.1]; IOD16_02315 [QQQ77398.1]; IOD16_02860 [QQQ80305.1]; IOD16_37370 [QQQ76595.1]; IOD16_15990 [QQQ79756.1]; IOD16_20260 [QQQ73618.1]; IOD16_16445 [QQQ79838.1]; IOD16_07195 [QQQ78249.1]; IOD16_15895 [QQQ79740.1]; IOD16_32155 [QQQ75690.1]; IOD16_37385 [QQQ76597.1]; IOD16_09090 [QQQ78587.1]
GT2+GT4 (1): IOD16_08570 [QQQ78493.1]
GT2+GTnc (1): IOD16_32230 [QQQ75700.1]
GT4 (21): IOD16_21550 [QQQ73836.1]; IOD16_20095 [QQQ73588.1]; IOD16_25035 [QQQ74425.1]; IOD16_12085 [QQQ79097.1]; IOD16_10555 [QQQ78830.1]; IOD16_09000 [QQQ78569.1]; IOD16_17460 [QQQ80015.1]; IOD16_33555 [QQQ75931.1]; IOD16_10560 [QQQ78831.1]; IOD16_32210 [QQQ80912.1]; IOD16_09005 [QQQ78570.1]; IOD16_34225 [QQQ76051.1]; IOD16_34590 (MshA) [QQQ76115.1]; IOD16_02625 (fragment) [QQQ77450.1]; IOD16_30205 [QQQ75337.1]; IOD16_32215 [QQQ75699.1]; IOD16_32235 [QQQ80914.1]; IOD16_01340 (GlgA) [QQQ77229.1]; IOD16_34220 [QQQ76050.1]; IOD16_04980 [QQQ77854.1]; IOD16_10535 (fragment) [QQQ78828.1]
GT9 (2): IOD16_09085 [QQQ78586.1]; IOD16_08995 [QQQ78568.1]
GT20 (1): IOD16_38670 [QQQ81044.1]
GT26 (1): IOD16_08565 [QQQ78492.1]
GT28 (1): IOD16_28585 (MurG) [QQQ80857.1]
GT35 (1): IOD16_30275 (GlgP) [QQQ75349.1]
GT39 (1): IOD16_00460 [QQQ80261.1]
GT51 (4): IOD16_24805 [QQQ80777.1]; IOD16_24855 [QQQ74399.1]; IOD16_37990 [QQQ76700.1]; IOD16_36250 [QQQ76406.1]
GT81 (1): IOD16_01260 [QQQ77214.1]
GT87 (6): IOD16_01085 [QQQ77186.1]; IOD16_11130 [QQQ78921.1]; IOD16_12570 [QQQ79185.1]; IOD16_11135 [QQQ78922.1]; IOD16_17785 [QQQ80067.1]; IOD16_14275 [QQQ79460.1]
GT119 (2): IOD16_28590 (FtsW) [QQQ75044.1]; IOD16_36730 [QQQ76487.1]
GT121 (1): IOD16_10530 [QQQ80468.1]
GTnc (1): IOD16_08530 [QQQ78487.1]
GTnc+GT4 (1): IOD16_36935 [QQQ76523.1]
PL1 (5): IOD16_17075 [QQQ79947.1]; IOD16_09330 [QQQ78629.1]; IOD16_17085 [QQQ79949.1]; IOD16_17080 [QQQ79948.1]; IOD16_17070 [QQQ79946.1]
PL9 (1): IOD16_22870 [QQQ74064.1]
PL11 (2): IOD16_15610 [QQQ79694.1]; IOD16_12395 [QQQ79156.1]
PL26 (1): IOD16_12220 [QQQ79123.1]
PL42 (2): IOD16_20600 [QQQ73672.1]; IOD16_10345 [QQQ78798.1]
CE1 (1): IOD16_15040 [QQQ79593.1]
CE1+CBM13 (1): IOD16_23850 (fragment) [QQQ80756.1]
CE1+CBM2 (3): IOD16_02925 [QQQ80308.1]; IOD16_13545 [QQQ79349.1]; IOD16_22155 [QQQ73938.1]
CE3+CBM13 (1): IOD16_22290 [QQQ80729.1]
CE3+CBM2 (3): IOD16_13065 [QQQ79266.1]; IOD16_09280 [QQQ78620.1]; IOD16_13720 [QQQ79371.1]
CE4 (1): IOD16_02930 [QQQ77500.1]
CE4+CBM2 (1): IOD16_12295 [QQQ79136.1]
CE7 (2): IOD16_22480 [QQQ73993.1]; IOD16_09265 [QQQ78617.1]
CE8 (1): IOD16_13585 [QQQ79355.1]
CE9 (2): IOD16_35585 (NagA) [QQQ76286.1]; IOD16_38785 (NagA) [QQQ76838.1]
CE12 (1): IOD16_13580 [QQQ79354.1]
CE12+CBM13 (1): IOD16_13595 [QQQ79356.1]
CE14 (2): IOD16_00890 (McA) [QQQ77151.1]; IOD16_01195 (MshB) [QQQ77202.1]
CE15+CBM2 (1): IOD16_17655 [QQQ80623.1]
CEnc (1): IOD16_14015 [QQQ80542.1]
AA10 (4): IOD16_21895 [QQQ73894.1]; IOD16_17090 [QQQ79950.1]; IOD16_31210 [QQQ75519.1]; IOD16_24730 [QQQ74377.1]
AA10+CBM12 (1): IOD16_26135 [QQQ74616.1]
AA10+CBM2 (3): IOD16_09215 [QQQ78608.1]; IOD16_20670 [QQQ73682.1]; IOD16_25630 [QQQ80799.1]
CBM2 (5): IOD16_16565 [QQQ79861.1]; IOD16_00680 [QQQ77112.1]; IOD16_07405 [QQQ78289.1]; IOD16_17790 [QQQ80068.1]; IOD16_28890 [QQQ75098.1]
CBM2+CBM2+GH18 (1): IOD16_35030 [QQQ76191.1]
CBM2+CE2 (1): IOD16_13300 [QQQ79308.1]
CBM2+GH18 (4): IOD16_31445 [QQQ75560.1]; IOD16_30085 [QQQ75314.1]; IOD16_20850 [QQQ73715.1]; IOD16_31655 [QQQ75601.1]
CBM2+GH48 (1): IOD16_11285 [QQQ78949.1]
CBM2+GH5 (2): IOD16_12515 [QQQ79177.1]; IOD16_19435 [QQQ73473.1]
CBM2+GH5+CBM46 (1): IOD16_12415 [QQQ80502.1]
CBM2+GH6 (2): IOD16_11335 [QQQ78959.1]; IOD16_22270 [QQQ73959.1]
CBM2+GH62 (2): IOD16_32010 [QQQ80905.1]; IOD16_19875 [QQQ73550.1]
CBM2+PL11 (1): IOD16_15625 [QQQ79696.1]
CBM2+PL3 (1): IOD16_07540 [QQQ78315.1]
CBM2+PL31 (1): IOD16_19590 [QQQ73499.1]
CBM3+GHnc (1): IOD16_16875 [QQQ80609.1]
CBM4+GH9+CBM2 (1): IOD16_26180 [QQQ74625.1]
CBM5+CBM12+GH19 (1): IOD16_26150 [QQQ74619.1]
CBM6 (2): IOD16_22240 [QQQ73953.1]; IOD16_13855 [QQQ79392.1]
CBM6+CBM13 (3): IOD16_22665 [QQQ74028.1]; IOD16_22380 [QQQ73978.1]; IOD16_22405 [QQQ73982.1]
CBM6+CBM6 (1): IOD16_14300 [QQQ79463.1]
CBM12 (2): IOD16_27665 [QQQ74882.1]; IOD16_00420 [QQQ77070.1]
CBM13 (12): IOD16_22660 [QQQ74027.1]; IOD16_39140 [QQQ76898.1]; IOD16_23050 [QQQ74097.1]; IOD16_27745 [QQQ74894.1]; IOD16_11655 [QQQ79019.1]; IOD16_13745 [QQQ80532.1]; IOD16_13755 [QQQ80533.1]; IOD16_20620 [QQQ73675.1]; IOD16_22670 [QQQ74029.1]; IOD16_22375 [QQQ73977.1]; IOD16_12060 [QQQ79093.1]; IOD16_24005 [QQQ74254.1]
CBM13+CBMnc (1): IOD16_19905 [QQQ73556.1]
CBM13+CE12 (1): IOD16_13590 (fragment) [QQQ80530.1]
CBM13+CE8 (1): IOD16_22865 [QQQ74063.1]
CBM13+GH141 (2): IOD16_22255 [QQQ73956.1]; IOD16_22305 [QQQ73964.1]
CBM13+GH26 (1): IOD16_23835 [QQQ74226.1]
CBM13+GH43 (1): IOD16_16910 [QQQ79917.1]
CBM13+GH43+CBM91 (1): IOD16_22195 [QQQ73945.1]
CBM13+GH62 (1): IOD16_06925 [QQQ78199.1]
CBM13+PL1 (2): IOD16_22860 [QQQ74062.1]; IOD16_23345 [QQQ74147.1]
CBM13+PL3 (1): IOD16_18695 [QQQ80229.1]
CBM13+PL9 (1): IOD16_02510 [QQQ77432.1]
CBM16+GH18 (1): IOD16_04080 [QQQ77696.1]
CBM22+GH10+CBM2 (1): IOD16_20215 [QQQ73609.1]
CBM22+GH43+CBM6 (1): IOD16_13425 [QQQ79327.1]
CBM25+CBM25+GH13 (1): IOD16_15770 [QQQ79723.1]
CBM32 (3): IOD16_26455 [QQQ74674.1]; IOD16_00175 [QQQ77026.1]; IOD16_25765 [QQQ74548.1]
CBM32+CBM32 (1): IOD16_15175 [QQQ79613.1]
CBM32+CBM32+GH16 (1): IOD16_25760 [QQQ74547.1]
CBM32+CBM32+GH3 (1): IOD16_19545 [QQQ73490.1]
CBM32+CBM32+GH87 (2): IOD16_09335 [QQQ78630.1]; IOD16_01375 [QQQ77236.1]
CBM32+GH158+CBM32 (1): IOD16_08110 [QQQ78411.1]
CBM32+GH55 (1): IOD16_08055 [QQQ78401.1]
CBM35 (2): IOD16_21335 [QQQ73796.1]; IOD16_15525 [QQQ79679.1]
CBM35+CBM35+CBM35+GH87 (1): IOD16_14675 [QQQ79529.1]
CBM35+CBM35+GH26+CBM2 (1): IOD16_15530 [QQQ79680.1]
CBM35+GH5 (1): IOD16_25725 [QQQ80802.1]
CBM35+PL1 (1): IOD16_13240 [QQQ79298.1]
CBM35+PL11 (1): IOD16_13350 [QQQ79317.1]
CBM35+PL9 (1): IOD16_07435 [QQQ78294.1]
CBM42 (2): IOD16_14315 [QQQ79466.1]; IOD16_14310 [QQQ79465.1]
CBM42+GH43 (1): IOD16_13810 [QQQ79386.1]
CBM48+GH13 (6): IOD16_15255 (GlgB) [QQQ79629.1]; IOD16_30250 (GlgX) [QQQ75344.1]; IOD16_30295 (GlgB) [QQQ75353.1]; IOD16_24755 (TreZ) [QQQ74381.1]; IOD16_24765 (GlgX) [QQQ74382.1]; IOD16_15295 (GlgX) [QQQ79637.1]
CBM108 (1): IOD16_07690 [QQQ78339.1]
CBMnc (1): IOD16_25660 [QQQ74530.1]
CBMnc+GH92 (1): IOD16_30790 [QQQ75444.1]